# One carbon pool by folate - Filifactor alocis
KEGG pathway faa00670
Organism: Filifactor alocis (Prokaryotes > Bacteria > Clostridia > Filifactor)
Genes are placed on KEGG's reference pathway by orthology. The organism may not use every step.
Only part of this genome's gene assignments is listed here.
Class: Metabolism > Metabolism of cofactors and vitamins

C1-unit interconversion, prokaryotes (module M00140, complete in this genome):
1) Tetrahydrofolate <=> 5,10-Methylenetetrahydrofolate. 5,10-Methylenetetrahydrofolate + Glycine + H2O <=> Tetrahydrofolate + L-Serine (R00945, EC 2.1.2.1). Catalysed by glycine hydroxymethyltransferase: glyA (HMPREF0389_00429).
2) 5,10-Methylenetetrahydrofolate <=> 5,10-Methenyltetrahydrofolate. 5,10-Methylenetetrahydrofolate + NADP+ <=> 5,10-Methenyltetrahydrofolate + NADPH (R01220, EC 1.5.1.5). Catalysed by methylenetetrahydrofolate dehydrogenase (NADP+) / methenyltetrahydrofolate cyclohydrolase: folD (HMPREF0389_01173).
3) 5,10-Methenyltetrahydrofolate <=> 10-Formyltetrahydrofolate. 5,10-Methenyltetrahydrofolate + H2O <=> 10-Formyltetrahydrofolate + H+ (R01655, EC 3.5.4.9). Catalysed by methylenetetrahydrofolate dehydrogenase (NADP+) / methenyltetrahydrofolate cyclohydrolase: folD; methenyltetrahydrofolate cyclohydrolase: HMPREF0389_01607.
4) 10-Formyltetrahydrofolate <=> Tetrahydrofolate. Tetrahydrofolate + Formate + ATP <=> ADP + Orthophosphate + 10-Formyltetrahydrofolate (R00943, EC 6.3.4.3). Catalysed by formate--tetrahydrofolate ligase: fhs (HMPREF0389_01605).

Further reactions:
L-Methionine => S-Adenosyl-L-methionine. Orthophosphate + Diphosphate + S-Adenosyl-L-methionine <=> ATP + L-Methionine + H2O (R00177, EC 2.5.1.6). Catalysed by S-adenosylmethionine synthetase: metK (HMPREF0389_01626).
5,10-Methylenetetrahydrofolate <=> Dihydrofolate. dUMP + 5,10-Methylenetetrahydrofolate <=> Dihydrofolate + dTMP (R02101, EC 2.1.1.45). Catalysed by thymidylate synthase: thyA (HMPREF0389_01115).
Folinic acid => 5,10-Methenyltetrahydrofolate. ATP + Folinic acid + H+ <=> ADP + Orthophosphate + 5,10-Methenyltetrahydrofolate (R02301, EC 6.3.3.2). Catalysed by 5-formyltetrahydrofolate cyclo-ligase: HMPREF0389_00523.
5,10-Methenyltetrahydrofolate => Tetrahydrofolate. 5'-Phosphoribosylglycinamide + 5,10-Methenyltetrahydrofolate + H2O <=> 5'-Phosphoribosyl-N-formylglycinamide + Tetrahydrofolate (R04326, EC 2.1.2.2). Catalysed by phosphoribosylglycinamide formyltransferase 1: HMPREF0389_00496.
10-Formyltetrahydrofolate <=> Tetrahydrofolate. 10-Formyltetrahydrofolate + 5'-Phosphoribosylglycinamide <=> Tetrahydrofolate + 5'-Phosphoribosyl-N-formylglycinamide (R04325, EC 2.1.2.2). Catalysed by phosphoribosylglycinamide formyltransferase 1: HMPREF0389_00496.
10-Formyltetrahydrofolate <=> Tetrahydrofolate. 10-Formyltetrahydrofolate + 1-(5'-Phosphoribosyl)-5-amino-4-imidazolecarboxamide <=> Tetrahydrofolate + 1-(5'-Phosphoribosyl)-5-formamido-4-imidazolecarboxamide (R04560, EC 2.1.2.3). Catalysed by phosphoribosylaminoimidazolecarboxamide formyltransferase / IMP cyclohydrolase: purH (HMPREF0389_00495).

Modules complete in this genome:
C1-unit interconversion, prokaryotes (M00140)
